Pathway: Oxidative phosphorylation - Kryptolebias marmoratus (mangrove rivulus)
KEGG pathway kmr00190
Organism: Kryptolebias marmoratus (mangrove rivulus) (Eukaryotes > Animals > Fishes > other Teleostei)
Derived from the reference map by orthology, which does not show that the pathway is active here.
Class: Metabolism > Energy metabolism

Reactions:
Succinate + Quinone => Fumarate + Hydroquinone. Quinone + Succinate <=> Hydroquinone + Fumarate (R02164, EC 1.3.5.1). Catalysed by succinate dehydrogenase (ubiquinone) flavoprotein subunit: sdha (108232300); succinate dehydrogenase (ubiquinone) iron-sulfur subunit: 108233156, sdhb (108235784); succinate dehydrogenase (ubiquinone) cytochrome b560 subunit: sdhc (108232805); succinate dehydrogenase (ubiquinone) membrane anchor subunit: sdhdb (108247694).
Ubiquinone + NADH + H+ => Ubiquinol + NAD+. Ubiquinone + NADH + H+ + 4 H+ <=> Ubiquinol + NAD+ + 4 H+ (R11945, EC 7.1.1.2). Catalysed by NADH-ubiquinone oxidoreductase chain 1: ND1 (804473); NADH-ubiquinone oxidoreductase chain 2: ND2 (804467); NADH-ubiquinone oxidoreductase chain 3: ND3 (804472); NADH-ubiquinone oxidoreductase chain 4: ND4 (804462); NADH-ubiquinone oxidoreductase chain 4L: ND4L (804469); NADH-ubiquinone oxidoreductase chain 5: ND5 (804468); NADH-ubiquinone oxidoreductase chain 6: ND6 (804463); NADH dehydrogenase (ubiquinone) Fe-S protein 1: ndufs1 (108244158); NADH dehydrogenase (ubiquinone) Fe-S protein 2: ndufs2 (108239406); NADH dehydrogenase (ubiquinone) Fe-S protein 3: ndufs3 (108247114); NADH dehydrogenase (ubiquinone) Fe-S protein 7: ndufs7 (108234262); NADH dehydrogenase (ubiquinone) Fe-S protein 8: 108251261; NADH dehydrogenase (ubiquinone) flavoprotein 1: ndufv1 (108237749); NADH dehydrogenase (ubiquinone) flavoprotein 2: ndufv2 (108232989).
Ubiquinone + Succinate <=> Ubiquinol + Fumarate (R13223, EC 1.3.5.1). Catalysed by succinate dehydrogenase (ubiquinone) flavoprotein subunit: sdha; succinate dehydrogenase (ubiquinone) iron-sulfur subunit: 108233156, sdhb.

Other genes on the map:
uqcrfs1 (108237883): cytochrome b-c1 complex subunit Rieske, mitochondrial [K00411; EC 7.1.1.8]
CYTB (804461): ubiquinol-cytochrome c reductase cytochrome b subunit [K00412]
cyc1 (108246279): ubiquinol-cytochrome c reductase cytochrome c1 subunit [K00413]
uqcrc1 (108241165): ubiquinol-cytochrome c reductase core subunit 1 [K00414]
uqcrc2b (108237066): ubiquinol-cytochrome c reductase core subunit 2 [K00415]
uqcrb (108242086): ubiquinol-cytochrome c reductase subunit 7 [K00417]
uqcrq (108240562): ubiquinol-cytochrome c reductase subunit 8 [K00418]
uqcr10 (108232587): ubiquinol-cytochrome c reductase subunit 9 [K00419]
ppa2 (108234544): inorganic pyrophosphatase 2, mitochondrial isoform X1 [K01507; EC 3.6.1.1]
ppa1b (108242913): inorganic pyrophosphatase [K01507; EC 3.6.1.1]
ppa1a (108247528): inorganic pyrophosphatase 2, mitochondrial [K01507; EC 3.6.1.1]
ATP8 (804470): F-type H+-transporting ATPase subunit 8 [K02125]
ATP6 (804464): F-type H+-transporting ATPase subunit a [K02126]
atp5pb (108236707): F-type H+-transporting ATPase subunit b [K02127]
atp5mc3a (108239784): F-type H+-transporting ATPase subunit c [K02128]
108250661: F-type H+-transporting ATPase subunit c [K02128]
atp5mf (108236242): F-type H+-transporting ATPase subunit f [K02130]
atp5pf (108248774): F-type H+-transporting ATPase subunit 6 [K02131]
atp5f1a (108230876): F-type H+-transporting ATPase subunit alpha [K02132]
108233782: F-type H+-transporting ATPase subunit alpha [K02132]
atp5f1b (108245695): ATP synthase subunit beta, mitochondrial [K02133; EC 7.1.2.2]
atp5f1d (108230691): F-type H+-transporting ATPase subunit delta [K02134]
atp5f1e (108236756): F-type H+-transporting ATPase subunit epsilon [K02135]
atp5f1c (108233184): F-type H+-transporting ATPase subunit gamma [K02136]
atp5po (108240608): F-type H+-transporting ATPase subunit O [K02137]
atp5pd (108241450): F-type H+-transporting ATPase subunit d [K02138]
atp5mg (108233819): F-type H+-transporting ATPase subunit g [K02140]
108241663: F-type H+-transporting ATPase subunit g [K02140]
atp6v1h (108232937): V-type H+-transporting ATPase subunit H [K02144]
atp6v1ab (108230230): V-type proton ATPase catalytic subunit A [K02145; EC 7.1.2.2]
108236878: V-type proton ATPase catalytic subunit A-like [K02145; EC 7.1.2.2]
atp6v0d1 (108242092): V-type H+-transporting ATPase subunit d [K02146]
108248540: V-type H+-transporting ATPase subunit d [K02146]
atp6v1b2a (108239171): V-type H+-transporting ATPase subunit B [K02147]
atp6v1b2b (108242569): V-type H+-transporting ATPase subunit B [K02147]
108234181: V-type H+-transporting ATPase subunit C [K02148]
atp6v1c1b (108237864): V-type H+-transporting ATPase subunit C [K02148]
atp6v1c2 (108245084): V-type H+-transporting ATPase subunit C [K02148]
atp6v1d (108233517): V-type H+-transporting ATPase subunit D [K02149]
atp6v1e1b (108233293): V-type H+-transporting ATPase subunit E [K02150]
atp6v1e1a (108237511): V-type H+-transporting ATPase subunit E [K02150]
atp6v1g1 (108229117): V-type H+-transporting ATPase subunit G [K02152]
atp6v0e1 (108245798): V-type H+-transporting ATPase subunit e [K02153]
atp6v0e2 (108246298): V-type H+-transporting ATPase subunit e [K02153]
atp6v0a2a (108232729): V-type H+-transporting ATPase subunit a [K02154]
atp6v0a2b (108234644): V-type H+-transporting ATPase subunit a [K02154]
tcirg1b (108242317): V-type H+-transporting ATPase subunit a [K02154]
atp6v0a1a (108243810): V-type H+-transporting ATPase subunit a [K02154]
108245167: V-type H+-transporting ATPase subunit a [K02154]
atp6v0cb (108237137): V-type H+-transporting ATPase 16kDa proteolipid subunit [K02155]
atp6v0ca (108242915): V-type H+-transporting ATPase 16kDa proteolipid subunit [K02155]
COX1 (804465): cytochrome c oxidase subunit I [K02256; EC 7.1.1.9]
cox10 (108248833): protoheme IX farnesyltransferase, mitochondrial [K02257; EC 2.5.1.141]
cox11 (108249263): cytochrome c oxidase assembly protein subunit 11 [K02258]
cox15 (108233951): cytochrome c oxidase assembly protein COX15 homolog [K02259; EC 1.17.99.9]
108244187: cytochrome c oxidase assembly protein subunit 17 [K02260]
COX2 (804466): cytochrome c oxidase subunit 2 [K02261]
COX3 (804471): cytochrome c oxidase subunit 3 [K02262]
108229904: cytochrome c oxidase subunit 5A, mitochondrial [K02264]
108240632: cytochrome c oxidase subunit 5b [K02265]
zgc:86599 (108242517): cytochrome c oxidase subunit 5b [K02265]
108237077: cytochrome c oxidase subunit 6B1 [K02267]
108242622: cytochrome c oxidase subunit 6B1 [K02267]
108244925: cytochrome c oxidase subunit 6c [K02268]
108238043: cytochrome c oxidase subunit 7b [K02271]
108242826: cytochrome c oxidase subunit 7c [K02272]
atp6v0b (108241629): V-type H+-transporting ATPase 21kDa proteolipid subunit [K03661]
atp6ap1b (108237580): V-type H+-transporting ATPase S1 subunit [K03662]
atp6ap1a (119617287): V-type H+-transporting ATPase S1 subunit [K03662]
ndufs4 (108233672): NADH dehydrogenase (ubiquinone) Fe-S protein 4 [K03937]
ndufs5 (108247916): NADH dehydrogenase (ubiquinone) Fe-S protein 5 [K03938]
ndufs6 (108238729): NADH dehydrogenase (ubiquinone) Fe-S protein 6 [K03939]
ndufv3 (108238775): NADH dehydrogenase (ubiquinone) flavoprotein 3 [K03944]
ndufa1 (108231275): NADH dehydrogenase (ubiquinone) 1 alpha subcomplex subunit 1 [K03945]
ndufa2 (108229138): NADH dehydrogenase (ubiquinone) 1 alpha subcomplex subunit 2 [K03946]
ndufa3 (108235313): NADH dehydrogenase (ubiquinone) 1 alpha subcomplex subunit 3 [K03947]
coxfa4b (108247116): cytochrome c oxidase subunit NDUFA4 [K03948]
ndufa5 (108249074): NADH dehydrogenase (ubiquinone) 1 alpha subcomplex subunit 5 [K03949]
ndufa6 (108236167): NADH dehydrogenase (ubiquinone) 1 alpha subcomplex subunit 6 [K03950]
ndufa7 (108234317): NADH dehydrogenase (ubiquinone) 1 alpha subcomplex subunit 7 [K03951]
ndufa8 (108232612): NADH dehydrogenase (ubiquinone) 1 alpha subcomplex subunit 8 [K03952]
ndufa9a (108237471): NADH dehydrogenase (ubiquinone) 1 alpha subcomplex subunit 9 [K03953]
ndufa10 (108232369): NADH dehydrogenase (ubiquinone) 1 alpha subcomplex subunit 10 [K03954]
ndufab1b (108236107): NADH dehydrogenase (ubiquinone) 1 alpha/beta subcomplex 1, acyl-carrier protein [K03955]
ndufa11 (112450068): NADH dehydrogenase (ubiquinone) 1 alpha subcomplex subunit 11 [K03956]
ndufb2 (108233299): NADH dehydrogenase (ubiquinone) 1 beta subcomplex subunit 2 [K03958]
ndufb3 (108238214): NADH dehydrogenase (ubiquinone) 1 beta subcomplex subunit 3 [K03959]
ndufb4 (108243147): NADH dehydrogenase (ubiquinone) 1 beta subcomplex subunit 4 [K03960]
ndufb5 (108230672): NADH dehydrogenase (ubiquinone) 1 beta subcomplex subunit 5 [K03961]
ndufb6 (108249057): NADH dehydrogenase (ubiquinone) 1 beta subcomplex subunit 6 [K03962]
ndufb7 (108241469): NADH dehydrogenase (ubiquinone) 1 beta subcomplex subunit 7 [K03963]
ndufb8 (108247295): NADH dehydrogenase (ubiquinone) 1 beta subcomplex subunit 8 [K03964]
ndufb9 (108246352): NADH dehydrogenase (ubiquinone) 1 beta subcomplex subunit 9 [K03965]
ndufb10 (108239279): NADH dehydrogenase (ubiquinone) 1 beta subcomplex subunit 10 [K03966]
ndufc1 (108249654): NADH dehydrogenase (ubiquinone) 1 subunit C1 [K03967]
ndufc2 (108236010): NADH dehydrogenase (ubiquinone) 1 subunit C2 [K03968]
108238381: cytochrome c iso-1/iso-2 [K08738]
108239729: cytochrome c-b [K08738]
108242985: cytochrome c iso-1/iso-2 [K08738]
ndufb11 (108249407): NADH dehydrogenase (ubiquinone) 1 beta subcomplex subunit 11 [K11351]
ndufa12 (108233224): NADH dehydrogenase (ubiquinone) 1 alpha subcomplex subunit 12 [K11352]
ndufa13 (108239445): NADH dehydrogenase (ubiquinone) 1 alpha subcomplex subunit 13 [K11353]
108246879: phospholysine phosphohistidine inorganic pyrophosphate phosphatase [K11725; EC 3.6.1.1, 3.1.3.-]

Modules complete in this genome:
NADH:ubiquinone oxidoreductase, mitochondria (M00142)
NADH dehydrogenase (ubiquinone) Fe-S protein/flavoprotein complex, mitochondria (M00143)
NADH dehydrogenase (ubiquinone) 1 alpha subcomplex (M00146)
Succinate dehydrogenase (ubiquinone) (M00148)
Cytochrome bc1 complex respiratory unit (M00151)
